One subsystem of 1217696.3 (emmamglass/ProbioticsAndWomensHealth), a genome-scale metabolic model of Acinetobacter colistiniresistens: 10 reactions and 13 genes.
The model file names no subsystems; reactions are grouped by the subsystem or pathway that their identifiers have in BiGG, VMH, KEGG or MetaCyc, so a group may be only a fragment of its pathway.
The model names genes by KEGG entries, such as erm:EYR00_04730. These are probably homologs, not this organism's own genes.

1. 5-amino-6-(5-phosphoribitylamino)uracil phosphatase, EC 3.1.3.-, 3.1.3.104
   5-Amino-6--5-phosphoribitylaminouracil + H2O => Phosphate + 4--1-D-Ribitylamino-5-aminouracil  (cytosol)
   Genes: erm:EYR00_04730

2. 5-amino-6-(D-ribitylamino)uracil butanedionetransferase, EC 2.5.1.78
   3-4-dihydroxy-2-butanone4-phosphate + 4--1-D-Ribitylamino-5-aminouracil => 2 H2O + Phosphate + H+ + 6-7-Dimethyl-8--1-D-ribityllumazine  (cytosol)
   Genes: ahl:AHTJS_00410

3. 6,7-Dimethyl-8-(1-D-ribityl)lumazine:6,7-dimethyl-8-(1-D-ribityl), EC 2.5.1.9
   2 6-7-Dimethyl-8--1-D-ribityllumazine + H+ => Riboflavin + 4--1-D-Ribitylamino-5-aminouracil  (cytosol)
   Genes: ads:FPL17_13075

4. ATP:riboflavin 5'-phosphotransferase, EC 2.7.1.26
   ATP + Riboflavin <=> ADP + FMN  (cytosol)
   Genes: sbr:SY1_23010 or ads:FPL17_14120

5. Fmn Hydrolase, EC 3.1.3.-, 3.1.3.102, 3.1.3.2
   H2O + FMN => Phosphate + H+ + Riboflavin  (cytosol)
   Genes: erm:EYR00_04730

6. ATP:FMN adenylyltransferase, EC 2.7.7.2
   ATP + FMN => PPi + FAD  (cytosol)
   Genes: sbr:SY1_23010 or ads:FPL17_14120

7. 3,4-Dihydroxy-2-butanone 4-phosphate synthase, EC 4.1.99.12
   D-Ribulose5-phosphate => Formate + H+ + 3-4-dihydroxy-2-butanone4-phosphate  (cytosol)
   Genes: ads:FPL17_14755 or ads:FPL17_10105 or pdj:D0907_20410

8. GTP 7,8-8,9-dihydrolase (diphosphate-forming), EC 3.5.4.25
   3 H2O + GTP => 2,5-Diamino-6-(5'-phosphoribosylamino)-4-pyrimidineone + PPi + Formate + 3 H+  (cytosol)
   Genes: ads:FPL17_14755 or pdj:D0907_20410 or ads:FPL17_16305 or ahl:AHTJS_01915 or arn:CGK93_10245

9. 2,5-Diamino-6-hydroxy-4-(5-phosphoribosylamino)-pyrimidine 2-aminohydrolase, EC 3.5.4.26
   H2O + H+ + 2,5-Diamino-6-(5'-phosphoribosylamino)-4-pyrimidineone => 5-Amino-6--5-phosphoribosylaminouracil + NH3  (cytosol)
   Genes: ads:FPL17_13095 or pra:PALO_02200

10. 5-Amino-6-(5-Phosphoribitylamino)Uracil:Nadp+ 1'-Oxidoreductase, EC 1.1.1.193
   NADP + 5-Amino-6--5-phosphoribitylaminouracil <=> NADPH + H+ + 5-Amino-6--5-phosphoribosylaminouracil  (cytosol)
   Genes: ads:FPL17_13095 or pra:PALO_02200

Subsystem: Riboflavin metabolism